A KEGG organism pathway
Organism: Ideonella dechloratans (Prokaryotes > Bacteria > Betaproteobacteria > Ideonella)
The steps and any description are KEGG's general ones. This genome's genes are matched to them by orthology.

Reactions:
  Phenol => 4-Hydroxybenzoate. 4-Hydroxybenzoate <=> Phenol + CO2 (R01238, EC 4.1.1.61). Catalysed by flavin prenyltransferase: LRM40_14025.
  Crotonoyl-CoA => (S)-3-Hydroxybutanoyl-CoA. (S)-3-Hydroxybutanoyl-CoA <=> Crotonoyl-CoA + H2O (R03026, EC 4.2.1.17). Catalysed by enoyl-CoA hydratase: LRM40_05235.
  Benzamide => Benzoate. Benzamide + H2O <=> Benzoate + Ammonia (R05590, EC 3.5.1.4). Catalysed by amidase: LRM40_00205, LRM40_16230.
  3-Hydroxyaminophenol <=> Aminohydroquinone (R06988, EC 5.4.4.3). Catalysed by 3-(hydroxyamino)phenol mutase: glnA (LRM40_11830).
  3-Hydroxyaminophenol <=> 4-Aminocatechol (R09284, EC 5.4.4.3). Catalysed by 3-(hydroxyamino)phenol mutase: glnA.

Name of this pathway: Aminobenzoate degradation - Ideonella dechloratans
KEGG pathway idc00627
Class: Metabolism > Xenobiotics biodegradation and metabolism
